Pathway: Benzoate degradation - Pseudomonas lurida
KEGG pathway pfx00362
Organism: Pseudomonas lurida (Prokaryotes > Bacteria > other Gammaproteobacteria > Pseudomonas)
Derived from the reference map by orthology, which does not show that the pathway is active here.
Class: Metabolism > Xenobiotics biodegradation and metabolism

Catechol ortho-cleavage, catechol => 3-oxoadipate (module M00568, complete in this genome)
(1) Catechol => cis,cis-Muconate. Catechol + Oxygen <=> cis,cis-Muconate (R00817, EC 1.13.11.1). Catalysed by catechol 1,2-dioxygenase: A7318_21385.
(2) cis,cis-Muconate <=> (S)-5-Oxo-2,5-dihydrofuran-2-acetate (R06989, EC 5.5.1.1). Catalysed by muconate cycloisomerase: A7318_21375.
(3) (S)-5-Oxo-2,5-dihydrofuran-2-acetate <=> 2-Oxo-2,3-dihydrofuran-5-acetate (R06990, EC 5.3.3.4). Catalysed by muconolactone D-isomerase: A7318_21380.
(4) 2-Oxo-2,3-dihydrofuran-5-acetate => 3-Oxoadipate. 2-Oxo-2,3-dihydrofuran-5-acetate + H2O <=> 3-Oxoadipate (R02991, EC 3.1.1.24). Catalysed by 3-oxoadipate enol-lactonase: A7318_06050, A7318_19385.

Further reactions
Cyclohexane-1-carboxylate => trans-4-Hydroxycyclohexanecarboxylate. Cyclohexane-1-carboxylate + 2 Reduced ferredoxin + Oxygen + 2 H+ <=> trans-4-Hydroxycyclohexanecarboxylate + 2 Oxidized ferredoxin + H2O (R13327, EC 1.14.15.40). Catalysed by ferredoxin, 2Fe-2S: A7318_21995.
2-Hydroxymuconate <=> gamma-Oxalocrotonate (R03966, EC 5.3.2.6). Catalysed by 4-oxalocrotonate tautomerase: A7318_00735, A7318_13860.
3-Oxoadipyl-CoA => Succinyl-CoA + Acetyl-CoA. Succinyl-CoA + Acetyl-CoA <=> CoA + 3-Oxoadipyl-CoA (R00829, EC 2.3.1.16, 2.3.1.174). Catalysed by acetyl-CoA acyltransferase: fadA (A7318_06925), A7318_18350; 3-oxoadipyl-CoA thiolase: A7318_06025.
3,4-Dihydroxybenzoate => 3-Carboxy-cis,cis-muconate. 3,4-Dihydroxybenzoate + Oxygen <=> 3-Carboxy-cis,cis-muconate (R01631, EC 1.13.11.3). Catalysed by protocatechuate 3,4-dioxygenase, alpha subunit: A7318_06035; protocatechuate 3,4-dioxygenase, beta subunit: A7318_06030.
3-Carboxy-cis,cis-muconate => 2-Carboxy-2,5-dihydro-5-oxofuran-2-acetate. 2-Carboxy-2,5-dihydro-5-oxofuran-2-acetate <=> 3-Carboxy-cis,cis-muconate (R03307, EC 5.5.1.2). Catalysed by 3-carboxy-cis,cis-muconate cycloisomerase: A7318_06045, A7318_10465.
2-Carboxy-2,5-dihydro-5-oxofuran-2-acetate <=> 2-Oxo-2,3-dihydrofuran-5-acetate. 2-Carboxy-2,5-dihydro-5-oxofuran-2-acetate <=> 2-Oxo-2,3-dihydrofuran-5-acetate + CO2 (R03470, EC 4.1.1.44). Catalysed by 4-carboxymuconolactone decarboxylase: A7318_03660, A7318_06055, A7318_13740.
4-Hydroxybenzoate <=> 3,4-Dihydroxybenzoate. 4-Hydroxybenzoate + Oxygen + NADPH + H+ <=> 3,4-Dihydroxybenzoate + NADP+ + H2O (R01298, EC 1.14.13.2). Catalysed by p-hydroxybenzoate 3-monooxygenase: A7318_06705.
4-Hydroxybenzoyl-CoA => 4-Hydroxybenzoate. 4-Hydroxybenzoyl-CoA + H2O <=> 4-Hydroxybenzoate + CoA (R01301, EC 3.1.2.23). Catalysed by 4-hydroxybenzoyl-CoA thioesterase: A7318_22695.
3-Hydroxypimeloyl-CoA => 3-Oxopimeloyl-CoA. 3-Hydroxypimeloyl-CoA + NAD+ <=> 3-Oxopimeloyl-CoA + NADH + H+ (R05305, EC 1.1.1.35). Catalysed by 3-hydroxyacyl-CoA dehydrogenase / enoyl-CoA hydratase / 3-hydroxybutyryl-CoA epimerase: A7318_20155; 3-hydroxyacyl-CoA dehydrogenase / enoyl-CoA hydratase / 3-hydroxybutyryl-CoA epimerase / enoyl-CoA isomerase: A7318_06920.
3-Oxopimeloyl-CoA => Glutaryl-CoA. 3-Oxopimeloyl-CoA + CoA <=> Glutaryl-CoA + Acetyl-CoA (R05586, EC 2.3.1.16). Catalysed by acetyl-CoA acyltransferase: fadA, A7318_18350.
Glutaryl-CoA => Crotonoyl-CoA. Glutaryl-CoA + Electron-transferring flavoprotein <=> Crotonoyl-CoA + Reduced electron-transferring flavoprotein + CO2 (R02488, EC 1.3.8.6). Catalysed by glutaryl-CoA dehydrogenase: A7318_27955.
Crotonoyl-CoA => (S)-3-Hydroxybutanoyl-CoA. (S)-3-Hydroxybutanoyl-CoA <=> Crotonoyl-CoA + H2O (R03026, EC 4.2.1.17). Catalysed by enoyl-CoA hydratase: A7318_13320; 3-hydroxyacyl-CoA dehydrogenase / enoyl-CoA hydratase / 3-hydroxybutyryl-CoA epimerase: A7318_20155; 3-hydroxyacyl-CoA dehydrogenase / enoyl-CoA hydratase / 3-hydroxybutyryl-CoA epimerase / enoyl-CoA isomerase: A7318_06920.
Acetoacetyl-CoA => Acetyl-CoA. 2 Acetyl-CoA <=> CoA + Acetoacetyl-CoA (R00238, EC 2.3.1.16, 2.3.1.9). Catalysed by acetyl-CoA C-acetyltransferase: A7318_01790, A7318_09590, A7318_13310, A7318_14585, A7318_20160; acetyl-CoA acyltransferase: fadA, A7318_18350.
Benzoate => (1R,6S)-1,6-Dihydroxycyclohexa-2,4-diene-1-carboxylate. Benzoate + NADH + H+ + Oxygen <=> (1R,6S)-1,6-Dihydroxycyclohexa-2,4-diene-1-carboxylate + NAD+ (R05621, EC 1.14.12.10). Catalysed by benzoate/toluate 1,2-dioxygenase subunit alpha: A7318_13930; benzoate/toluate 1,2-dioxygenase subunit beta: A7318_13925; benzoate/toluate 1,2-dioxygenase reductase component: A7318_13920.
(1R,6S)-1,6-Dihydroxycyclohexa-2,4-diene-1-carboxylate => Catechol. (1R,6S)-1,6-Dihydroxycyclohexa-2,4-diene-1-carboxylate + NAD+ <=> Catechol + NADH + CO2 + H+ (R00813, EC 1.3.1.25). Catalysed by dihydroxycyclohexadiene carboxylate dehydrogenase: benD (A7318_13915).
Benzoate => (1R,6S)-1,6-Dihydroxycyclohexa-2,4-diene-1-carboxylate. Benzoate + NADPH + H+ + Oxygen <=> (1R,6S)-1,6-Dihydroxycyclohexa-2,4-diene-1-carboxylate + NADP+ (R05622, EC 1.14.12.10). Catalysed by benzoate/toluate 1,2-dioxygenase subunit alpha: A7318_13930; benzoate/toluate 1,2-dioxygenase subunit beta: A7318_13925; benzoate/toluate 1,2-dioxygenase reductase component: A7318_13920.

Modules complete in this genome
Benzoate degradation, benzoate => catechol / methylbenzoate => methylcatechol (M00551)
Catechol ortho-cleavage, catechol => 3-oxoadipate (M00568)
